Ligand: NLGN3
Organism: Gallus gallus

Receptors in cell-cell communication lists:
1. NRXN1 (Neurexin-1 (Fragment)): listed by ConnectomeDB2025; inferred from the human pair; PMID 8576240
2. NRXN3 (Neurexin-3-beta): listed by ConnectomeDB2025; inferred from the human pair; PMID 8576240
3. PTPRD: listed by ConnectomeDB2025; inferred from the human pair; PMID 33758193